Tetrahydrofolate biosynthesis in Triticum urartu

Class: Cofactor biosynthesis. Proteins placed by automatic annotation (unreviewed entries).

Sub-pathway: 7,8-dihydrofolate from 2-amino-4-hydroxy-6-hydroxymethyl-7,8-dihydropteridine diphosphate and 4-aminobenzoate
Step 1 of 2: dihydropteroate synthase (EC 2.5.1.15); 2-amino-4-hydroxy-6-hydroxymethyldihydropteridine diphosphokinase (EC 2.7.6.3). Genes: LOC125536221 (M7ZI48)
  (7,8-dihydropterin-6-yl)methyl diphosphate + 4-aminobenzoate = 7,8-dihydropteroate + diphosphate [RHEA:19949]
  6-hydroxymethyl-7,8-dihydropterin + ATP = (7,8-dihydropterin-6-yl)methyl diphosphate + AMP + H(+) [RHEA:11412]
